Ligand: SLAMF8
Organism: Ovis aries

Receptors in cell-cell communication lists:
SLAMF8: listed by ConnectomeDB2025; inferred from the human pair; PMID 25799045